Seed development

Organism: Salvia hispanica
Source: Plant Reactome R-SHI-9623902; GO: seed development (GO:0048316)

Inferred computationally, by protein orthology, from the curated rice pathway; names of forms and residue numbers follow that pathway's proteins.

Part of: Reproductive structure development
Child pathways:
- Regulatory network of nutrient accumulation
- Regulation of seed size

Members (sub-pathways included) (93): g10604, g10629, g10787, g10968, g11098, g11426, g11521, g11766, g12470, g12693, g13538, g14405, g14408, g14513, g14552, g14568, g15746, g16483, g17432, g17642, g17671, g18551, g18780, g19434, g19451, g19463, g19639, g20497, g21116, g21379, g21550, g21881, g22664, g23091, g24933, g25294, g25646, g26007, g26045, g26900, g27433, g28642, g29586, g32064, g32788, g33187, g33673, g34549, g34640, g34731, g34821, g35706, g35772, g35821, g35956, g37227, g38399, g38576, g38821, g39132, g39322, g39991, g40004, g40289, g40632, g40679, g40839, g41439, g41742, g41834, g42653, g42727, g43549, g43890, g44167, g44637, g45106, g46803, g46810, g47550, g48241, g5560, g5623, g5772, g5992, g6808, g6962, g7401, g7517, g7985, g8149, g8446, g9619